Organism: Spirodela polyrhiza
Source: MapMan bin assignment (MapMan store resource 545)

Component NDUFA1/MWFE (1):
spipo22g0023300

Component NDUFA13/B16.6 (1):
spipo1g0005100

Component NDUFA2/B8 (1):
spipo7g0069200

Component NDUFA3/B9 (2):
spipo18g0015800, spipo14g0026300

Component NDUFA5/B13 (1):
spipo16g0010300

Component NDUFA6/B14 (1):
spipo6g0053100

Component NDUFA7/B14.5a (1):
spipo9g0016700

Component NDUFA8/PGIV (1):
spipo3g0044100

Component NDUFA9/39kDa (1):
spipo16g0043800

Component NDUFA11/B14.7 (1):
spipo28g0004900

MapMan bin: Cellular respiration > oxidative phosphorylation > NADH dehydrogenase complex > non-core modules > alpha subcomplex
Identifier: 2.4.1.4.1
Parent bin: Cellular respiration > oxidative phosphorylation > NADH dehydrogenase complex > non-core modules
Child terms with annotated genes: Cellular respiration > oxidative phosphorylation > NADH dehydrogenase complex > non-core modules > alpha subcomplex > component NDUFA1/MWFE (1); Cellular respiration > oxidative phosphorylation > NADH dehydrogenase complex > non-core modules > alpha subcomplex > component NDUFA13/B16.6 (1); Cellular respiration > oxidative phosphorylation > NADH dehydrogenase complex > non-core modules > alpha subcomplex > component NDUFA2/B8 (1); Cellular respiration > oxidative phosphorylation > NADH dehydrogenase complex > non-core modules > alpha subcomplex > component NDUFA3/B9 (2); Cellular respiration > oxidative phosphorylation > NADH dehydrogenase complex > non-core modules > alpha subcomplex > component NDUFA5/B13 (1); Cellular respiration > oxidative phosphorylation > NADH dehydrogenase complex > non-core modules > alpha subcomplex > component NDUFA6/B14 (1); Cellular respiration > oxidative phosphorylation > NADH dehydrogenase complex > non-core modules > alpha subcomplex > component NDUFA7/B14.5a (1); Cellular respiration > oxidative phosphorylation > NADH dehydrogenase complex > non-core modules > alpha subcomplex > component NDUFA8/PGIV (1); Cellular respiration > oxidative phosphorylation > NADH dehydrogenase complex > non-core modules > alpha subcomplex > component NDUFA9/39kDa (1); Cellular respiration > oxidative phosphorylation > NADH dehydrogenase complex > non-core modules > alpha subcomplex > component NDUFA11/B14.7 (1)
